Glycolysis / Gluconeogenesis - Leptopilina heterotoma
KEGG pathway lht00010
Organism: Leptopilina heterotoma (Eukaryotes > Animals > Insects > Hymenoptera)
Derived from the reference map by orthology, which does not show that the pathway is active here.
Only part of this genome's gene assignments is listed here.
Class: Metabolism > Carbohydrate metabolism

[Glycolysis (Embden-Meyerhof pathway), glucose => pyruvate (module M00001, complete in this genome)]
1. alpha-D-Glucose => alpha-D-Glucose 6-phosphate. ATP + alpha-D-Glucose <=> ADP + alpha-D-Glucose 6-phosphate (R01786, EC 2.7.1.1). Catalysed by hexokinase: 122506537, Hex-A (122507762). Alternatively: alpha-D-Glucose + ADP <=> alpha-D-Glucose 6-phosphate + AMP (R09085, EC 2.7.1.147). Catalysed by ADP-dependent glucokinase: 122501896.
2. alpha-D-Glucose 6-phosphate <=> D-Fructose 6-phosphate (R13199, EC 5.3.1.9). Catalysed by glucose-6-phosphate isomerase: Pgi (122509262).
3. D-Fructose 6-phosphate => D-Fructose 1,6-bisphosphate. ATP + D-Fructose 6-phosphate <=> ADP + D-Fructose 1,6-bisphosphate (R00756, EC 2.7.1.11). Catalysed by 6-phosphofructokinase 1: Pfk (122508236).
4. D-Fructose 1,6-bisphosphate <=> Glycerone phosphate + D-Glyceraldehyde 3-phosphate (R01068, EC 4.1.2.13). Catalysed by fructose-bisphosphate aldolase, class I: 122498382, Ald1 (122498519).
5. Glycerone phosphate <=> D-Glyceraldehyde 3-phosphate. D-Glyceraldehyde 3-phosphate <=> Glycerone phosphate (R01015, EC 5.3.1.1). Catalysed by triosephosphate isomerase (TIM): Tpi (122512248).
6. D-Glyceraldehyde 3-phosphate <=> 3-Phospho-D-glyceroyl phosphate. D-Glyceraldehyde 3-phosphate + Orthophosphate + NAD+ <=> 3-Phospho-D-glyceroyl phosphate + NADH + H+ (R01061, EC 1.2.1.12). Catalysed by glyceraldehyde 3-phosphate dehydrogenase (phosphorylating): 122505753, 122505803, 122505804.
7. 3-Phospho-D-glyceroyl phosphate <=> 3-Phospho-D-glycerate. ATP + 3-Phospho-D-glycerate <=> ADP + 3-Phospho-D-glyceroyl phosphate (R01512, EC 2.7.2.3). Catalysed by phosphoglycerate kinase: Pgk (122507160).
8. 3-Phospho-D-glycerate <=> 2-Phospho-D-glycerate. 2-Phospho-D-glycerate <=> 3-Phospho-D-glycerate (R01518, EC 5.4.2.11). Catalysed by 2,3-bisphosphoglycerate-dependent phosphoglycerate mutase: Pglym78 (122498907).
9. 2-Phospho-D-glycerate <=> Phosphoenolpyruvate. 2-Phospho-D-glycerate <=> Phosphoenolpyruvate + H2O (R00658, EC 4.2.1.11). Catalysed by enolase 1/2/3: Eno (122510407).
10. Phosphoenolpyruvate => Pyruvate. ATP + Pyruvate <=> ADP + Phosphoenolpyruvate (R00200, EC 2.7.1.40). Catalysed by pyruvate kinase: 122502139, 122503444.

[Gluconeogenesis, oxaloacetate => fructose-6P (module M00003, complete in this genome)]
1. Oxaloacetate => Phosphoenolpyruvate. GTP + Oxaloacetate <=> GDP + Phosphoenolpyruvate + CO2 (R00431, EC 4.1.1.32). Catalysed by phosphoenolpyruvate carboxykinase (GTP): 122511258. Alternatively: ITP + Oxaloacetate <=> IDP + Phosphoenolpyruvate + CO2 (R00726, EC 4.1.1.32). Catalysed by phosphoenolpyruvate carboxykinase (GTP): 122511258.
2. Phosphoenolpyruvate <=> 2-Phospho-D-glycerate. Reaction R00658 (Eno), as in step 9 of module M00001.
3. 2-Phospho-D-glycerate <=> 3-Phospho-D-glycerate. Reaction R01518 (Pglym78), as in step 8 of module M00001.
4. 3-Phospho-D-glycerate <=> 3-Phospho-D-glyceroyl phosphate. Reaction R01512 (Pgk), as in step 7 of module M00001.
5. 3-Phospho-D-glyceroyl phosphate <=> D-Glyceraldehyde 3-phosphate. Reaction R01061 (122505753, 122505803, 122505804), as in step 6 of module M00001.
6. D-Glyceraldehyde 3-phosphate <=> Glycerone phosphate. Reaction R01015 (Tpi), as in step 5 of module M00001.
7. Glycerone phosphate + D-Glyceraldehyde 3-phosphate <=> D-Fructose 1,6-bisphosphate. Reaction R01068 (122498382, Ald1), as in step 4 of module M00001.
8. D-Fructose 1,6-bisphosphate => D-Fructose 6-phosphate. D-Fructose 1,6-bisphosphate + H2O <=> D-Fructose 6-phosphate + Orthophosphate (R00762, EC 3.1.3.11). Catalysed by fructose-1,6-bisphosphatase I: fbp (122503056).

[Pyruvate oxidation, pyruvate => acetyl-CoA (module M00307, complete in this genome)]
1. Pyruvate + Thiamin diphosphate => 2-(alpha-Hydroxyethyl)thiamine diphosphate. Pyruvate + Thiamin diphosphate <=> 2-(alpha-Hydroxyethyl)thiamine diphosphate + CO2 (R00014, EC 1.2.4.1). Catalysed by pyruvate dehydrogenase E1 component subunit alpha: 122502784; pyruvate dehydrogenase E1 component subunit beta: Pdhb (122504747).
2. 2-(alpha-Hydroxyethyl)thiamine diphosphate + Enzyme N6-(lipoyl)lysine <=> [Dihydrolipoyllysine-residue acetyltransferase] S-acetyldihydrolipoyllysine + Thiamin diphosphate (R03270, EC 1.2.4.1). Catalysed by pyruvate dehydrogenase E1 component subunit alpha: 122502784; pyruvate dehydrogenase E1 component subunit beta: Pdhb.
3. [Dihydrolipoyllysine-residue acetyltransferase] S-acetyldihydrolipoyllysine <=> Acetyl-CoA + Enzyme N6-(dihydrolipoyl)lysine. Acetyl-CoA + Enzyme N6-(dihydrolipoyl)lysine <=> CoA + [Dihydrolipoyllysine-residue acetyltransferase] S-acetyldihydrolipoyllysine (R02569, EC 2.3.1.12). Catalysed by pyruvate dehydrogenase E2 component (dihydrolipoyllysine-residue acetyltransferase): muc (122508189), 122510906.
Alternative to steps 1-3: Pyruvate => Acetyl-CoA. Pyruvate + CoA + NAD+ <=> Acetyl-CoA + CO2 + NADH + H+ (R00209, EC 1.2.1.104). Catalysed by pyruvate dehydrogenase E1 component subunit alpha: 122502784; pyruvate dehydrogenase E1 component subunit beta: Pdhb; dihydrolipoyl dehydrogenase: 122497844; pyruvate dehydrogenase E2 component (dihydrolipoyllysine-residue acetyltransferase): muc, 122510906.
4. Enzyme N6-(dihydrolipoyl)lysine <=> Enzyme N6-(lipoyl)lysine. Enzyme N6-(dihydrolipoyl)lysine + NAD+ <=> Enzyme N6-(lipoyl)lysine + NADH + H+ (R07618, EC 1.8.1.4). Catalysed by dihydrolipoyl dehydrogenase: 122497844.

[Further reactions]
alpha-D-Glucose <=> beta-D-Glucose (R01602, EC 5.1.3.3). Catalysed by aldose 1-epimerase: 122502496.
beta-D-Glucose => beta-D-Glucose 6-phosphate. ATP + beta-D-Glucose <=> ADP + beta-D-Glucose 6-phosphate (R01600, EC 2.7.1.1). Catalysed by hexokinase: 122506537, Hex-A.
beta-D-Glucose <=> beta-D-Glucose 6-phosphate. beta-D-Glucose + ADP <=> beta-D-Glucose 6-phosphate + AMP (R09086, EC 2.7.1.147). Catalysed by ADP-dependent glucokinase: 122501896.
alpha-D-Glucose 6-phosphate <=> beta-D-Glucose 6-phosphate (R02739, EC 5.1.3.15, 5.3.1.9). Catalysed by glucose-6-phosphate 1-epimerase: 122511188; glucose-6-phosphate isomerase: Pgi.
alpha-D-Glucose 6-phosphate <=> beta-D-Fructose 6-phosphate (R02740, EC 5.3.1.9). Catalysed by glucose-6-phosphate isomerase: Pgi.
2,3-Bisphospho-D-glycerate => 2-Phospho-D-glycerate. 2,3-Bisphospho-D-glycerate + H2O <=> 2-Phospho-D-glycerate + Orthophosphate (R09532, EC 3.1.3.80). Catalysed by multiple inositol-polyphosphate phosphatase / 2,3-bisphosphoglycerate 3-phosphatase: 122509284.
Acetate => Acetyl-CoA. ATP + Acetate + CoA <=> AMP + Diphosphate + Acetyl-CoA (R00235, EC 6.2.1.1). Catalysed by acetyl-CoA synthetase: AcCoAS (122499117).
Acetaldehyde <=> Acetate. Acetaldehyde + NAD+ + H2O <=> Acetate + NADH + H+ (R00710, EC 1.2.1.3). Catalysed by aldehyde dehydrogenase (NAD+): 122498064, 122498066, Aldh (122498554); aldehyde dehydrogenase family 7 member A1: Aldh7A1 (122498710).
Acetaldehyde <=> Acetate. Acetaldehyde + NADP+ + H2O <=> Acetate + NADPH + H+ (R00711, EC 1.2.1.5). Catalysed by aldehyde dehydrogenase (NAD(P)+): Aldh-III (122504639).
(S)-Lactate <=> Pyruvate. (S)-Lactate + NAD+ <=> Pyruvate + NADH + H+ (R00703, EC 1.1.1.27). Catalysed by L-lactate dehydrogenase: 122503440, 122503456, 122503459.
Ethanol <=> Acetaldehyde. Ethanol + NADP+ <=> Acetaldehyde + NADPH + H+ (R00746, EC 1.1.1.2). Catalysed by alcohol dehydrogenase (NADP+): 122499001, 122504432, 122504433, 122507002, 122510086.
Ethanol <=> Acetaldehyde. Ethanol + NAD+ <=> Acetaldehyde + NADH + H+ (R00754, EC 1.1.1.1). Catalysed by S-(hydroxymethyl)glutathione dehydrogenase / alcohol dehydrogenase: 122499286, 122502290, 122502352, 122511198.
D-Glucose 1-phosphate <=> alpha-D-Glucose 6-phosphate (R00959, EC 5.4.2.2). Catalysed by phosphoglucomutase: Pgm1 (122509518); phosphoglucomutase / phosphopentomutase: Pgm2a (122505481).

[Modules complete in this genome]
Glycolysis, core module involving three-carbon compounds (M00002)
Gluconeogenesis, oxaloacetate => fructose-6P (M00003)
Glycolysis (Embden-Meyerhof pathway), glucose => pyruvate (M00001)
Pyruvate oxidation, pyruvate => acetyl-CoA (M00307)
